Organism: Coffea canephora
Source: MapMan bin assignment (PLAZA 5.0)

Genes assigned to this bin (1):
- Cc06_g22770

MapMan bin: Chromatin organisation > DNA methylation > RNA-directed DNA methylation (RdDM) pathway > downstream SUVH-DNAJ methylation reader complex > methylated DNA binding component SUVH1/3
Identifier: 12.5.1.16.1
Parent bin: Chromatin organisation > DNA methylation > RNA-directed DNA methylation (RdDM) pathway > downstream SUVH-DNAJ methylation reader complex
